# Phenylalanine, tyrosine and tryptophan biosynthesis - Aureibaculum algae
KEGG pathway fbe00400
Organism: Aureibaculum algae (Prokaryotes > Bacteria > Bacteroidota > Aureibaculum)
The steps and any description are KEGG's general ones. This genome's genes are matched to them by orthology.
Class: Metabolism > Amino acid metabolism

Tryptophan biosynthesis, chorismate => tryptophan (module M00023, complete in this genome)
1) Chorismate => Anthranilate. Chorismate + Ammonia <=> Anthranilate + Pyruvate + H2O (R00985, EC 4.1.3.27). Catalysed by anthranilate synthase component I: FF125_20150; anthranilate synthase component II: FF125_20145. Alternatively: Chorismate + L-Glutamine <=> Anthranilate + Pyruvate + L-Glutamate (R00986, EC 4.1.3.27). Catalysed by anthranilate synthase component I: FF125_20150; anthranilate synthase component II: FF125_20145.
2) Anthranilate <=> N-(5-Phospho-D-ribosyl)anthranilate. N-(5-Phospho-D-ribosyl)anthranilate + Diphosphate <=> Anthranilate + 5-Phospho-alpha-D-ribose 1-diphosphate (R01073, EC 2.4.2.18). Catalysed by anthranilate phosphoribosyltransferase: trpD (FF125_20140).
3) N-(5-Phospho-D-ribosyl)anthranilate <=> 1-(2-Carboxyphenylamino)-1-deoxy-D-ribulose 5-phosphate (R03509, EC 5.3.1.24). Catalysed by phosphoribosylanthranilate isomerase: FF125_20130.
4) 1-(2-Carboxyphenylamino)-1-deoxy-D-ribulose 5-phosphate <=> Indoleglycerol phosphate. 1-(2-Carboxyphenylamino)-1-deoxy-D-ribulose 5-phosphate <=> Indoleglycerol phosphate + CO2 + H2O (R03508, EC 4.1.1.48). Catalysed by indole-3-glycerol phosphate synthase: trpC (FF125_20135).
5) Indoleglycerol phosphate <=> L-Tryptophan. L-Serine + Indoleglycerol phosphate <=> L-Tryptophan + D-Glyceraldehyde 3-phosphate + H2O (R02722, EC 4.2.1.20). Catalysed by tryptophan synthase alpha chain: FF125_20120; tryptophan synthase beta chain: trpB (FF125_20125).

Shikimate pathway, phosphoenolpyruvate + erythrose-4P => chorismate (module M00022, partly present)
1) Phosphoenolpyruvate + D-Erythrose 4-phosphate => 2-Dehydro-3-deoxy-D-arabino-heptonate 7-phosphate. Reaction R01826. No gene is listed for this step.
2) 2-Dehydro-3-deoxy-D-arabino-heptonate 7-phosphate => 3-Dehydroquinate. 2-Dehydro-3-deoxy-D-arabino-heptonate 7-phosphate <=> 3-Dehydroquinate + Orthophosphate (R03083, EC 4.2.3.4). Catalysed by 3-dehydroquinate synthase: aroB (FF125_08165).
3) 3-Dehydroquinate <=> 3-Dehydroshikimate. 3-Dehydroquinate <=> 3-Dehydroshikimate + H2O (R03084, EC 4.2.1.10). Catalysed by 3-dehydroquinate dehydratase II: aroQ (FF125_15745).
4) 3-Dehydroshikimate <=> Shikimate. Reaction R02413. No gene is listed for this step.
5) Shikimate => Shikimate 3-phosphate. ATP + Shikimate <=> ADP + Shikimate 3-phosphate (R02412, EC 2.7.1.71). Catalysed by shikimate kinase: FF125_12415.
6) Shikimate 3-phosphate <=> 5-O-(1-Carboxyvinyl)-3-phosphoshikimate. Phosphoenolpyruvate + Shikimate 3-phosphate <=> Orthophosphate + 5-O-(1-Carboxyvinyl)-3-phosphoshikimate (R03460, EC 2.5.1.19). Catalysed by 3-phosphoshikimate 1-carboxyvinyltransferase: FF125_01955.
7) 5-O-(1-Carboxyvinyl)-3-phosphoshikimate => Chorismate. 5-O-(1-Carboxyvinyl)-3-phosphoshikimate <=> Chorismate + Orthophosphate (R01714, EC 4.2.3.5). Catalysed by chorismate synthase: aroC (FF125_08905).

Phenylalanine biosynthesis, chorismate => phenylpyruvate => phenylalanine (module M00024, partly present)
1) Chorismate <=> Prephenate (R01715, EC 5.4.99.5). Catalysed by chorismate mutase: FF125_00375.
2) Prephenate => Phenylpyruvate. Prephenate <=> Phenylpyruvate + H2O + CO2 (R01373, EC 4.2.1.51). Catalysed by prephenate dehydratase: FF125_00360.
3) Phenylpyruvate <=> L-Phenylalanine. L-Phenylalanine + 2-Oxoglutarate <=> Phenylpyruvate + L-Glutamate (R00694, EC 2.6.1.1, 2.6.1.9). Catalysed by aspartate aminotransferase: FF125_06335, FF125_18075; histidinol-phosphate aminotransferase: hisC (FF125_12605).

Tyrosine biosynthesis, chorismate => HPP => tyrosine (module M00025, partly present)
1) Chorismate <=> Prephenate. Reaction R01715 (FF125_00375), as in step 1 of module M00024.
2) Prephenate <=> 3-(4-Hydroxyphenyl)pyruvate. Prephenate + NAD+ <=> 3-(4-Hydroxyphenyl)pyruvate + CO2 + NADH + H+ (R01728, EC 1.3.1.12). Catalysed by prephenate dehydrogenase: FF125_00370.
3) 3-(4-Hydroxyphenyl)pyruvate <=> L-Tyrosine. L-Tyrosine + 2-Oxoglutarate <=> 3-(4-Hydroxyphenyl)pyruvate + L-Glutamate (R00734, EC 2.6.1.1, 2.6.1.9). Catalysed by aspartate aminotransferase: FF125_06335, FF125_18075; histidinol-phosphate aminotransferase: hisC.

Further reactions
  L-Arogenate => L-Phenylalanine. L-Arogenate <=> L-Phenylalanine + H2O + CO2 (R00691, EC 4.2.1.51). Catalysed by prephenate dehydratase: FF125_00360.
  Indoleglycerol phosphate <=> Indole. Indoleglycerol phosphate <=> Indole + D-Glyceraldehyde 3-phosphate (R02340, EC 4.2.1.20). Catalysed by tryptophan synthase alpha chain: FF125_20120; tryptophan synthase beta chain: trpB.
  Indole => L-Tryptophan. L-Serine + Indole <=> L-Tryptophan + H2O (R00674, EC 4.2.1.20). Catalysed by tryptophan synthase alpha chain: FF125_20120; tryptophan synthase beta chain: trpB.
  L-Phenylalanine => L-Tyrosine. Tetrahydrobiopterin + L-Phenylalanine + Oxygen <=> Dihydrobiopterin + L-Tyrosine + H2O (R01795, EC 1.14.16.1). Catalysed by phenylalanine-4-hydroxylase: FF125_01175.

Modules complete in this genome
  Tryptophan biosynthesis, chorismate => tryptophan (M00023)
